A KEGG organism pathway
Organism: Artibeus jamaicensis (Jamaican fruit-eating bat) (Eukaryotes > Animals > Mammals > Chiroptera)
Derived from the reference map by orthology, which does not show that the pathway is active here.

[Reaction sequence 1]
Step 1: N-Acylsphingosine => Galactosylceramide. UDP-alpha-D-galactose + N-Acylsphingosine <=> UDP + Galactosylceramide (R01500, EC 2.4.1.47). Catalysed by ceramide galactosyltransferase: UGT8 (119037686).
Step 2: Galactosylceramide => Sulfatide. 3'-Phosphoadenylyl sulfate + Galactosylceramide <=> Adenosine 3',5'-bisphosphate + Sulfatide (R04017, EC 2.8.2.11). Catalysed by galactosylceramide sulfotransferase: GAL3ST1 (119064930).
Step 3: New starting compound: 1-Alkyl-2-acylglycerol => Galactosyl-1-alkyl-2-acylglycerol. 1-Alkyl-2-acylglycerol + UDP-alpha-D-galactose <=> Galactosyl-1-alkyl-2-acylglycerol + UDP (R10804, EC 2.4.1.47). Catalysed by ceramide galactosyltransferase: UGT8.
Step 4: Galactosyl-1-alkyl-2-acylglycerol => Seminolipid. 3'-Phosphoadenylyl sulfate + Galactosyl-1-alkyl-2-acylglycerol <=> Adenosine 3',5'-bisphosphate + Seminolipid (R10805, EC 2.8.2.11). Catalysed by galactosylceramide sulfotransferase: GAL3ST1.

[Further reactions]
* 1-(1-Alkenyl)-sn-glycero-3-phosphocholine => sn-Glycero-3-phosphocholine. 1-(1-Alkenyl)-sn-glycero-3-phosphocholine + H2O <=> Aldehyde + sn-Glycero-3-phosphocholine (R02745, EC 3.3.2.2). Catalysed by alkenylglycerophosphocholine hydrolase: TMEM86A (119053069), TMEM86B (119059981).
* sn-Glycero-3-phosphoethanolamine => 1-(1-Alkenyl)-sn-glycero-3-phosphoethanolamine. 1-(1-Alkenyl)-sn-glycero-3-phosphoethanolamine + H2O <=> Aldehyde + sn-Glycero-3-phosphoethanolamine (R03415, EC 3.3.2.2). Catalysed by alkenylglycerophosphocholine hydrolase: TMEM86A, TMEM86B.
* 1-(1-Alkenyl)-sn-glycero-3-phosphoethanolamine => O-1-Alk-1-enyl-2-acyl-sn-glycero-3-phosphoethanolamine. Acyl-CoA + 1-(1-Alkenyl)-sn-glycero-3-phosphoethanolamine <=> CoA + O-1-Alk-1-enyl-2-acyl-sn-glycero-3-phosphoethanolamine (R04413, EC 2.3.1.121). Catalysed by lysophospholipid acyltransferase: LPCAT4 (119040255).
* O-1-Alk-1-enyl-2-acyl-sn-glycero-3-phosphoethanolamine => 1-(1-Alkenyl)-sn-glycero-3-phosphoethanolamine. O-1-Alk-1-enyl-2-acyl-sn-glycero-3-phosphoethanolamine + H2O <=> 1-(1-Alkenyl)-sn-glycero-3-phosphoethanolamine + Carboxylate (R07379, EC 3.1.1.4). Catalysed by secretory phospholipase A2: PLA2G12B (119038110), PLA2G2E (119045373), PLA2G2D (119045393), PLA2G2A (119045394), PLA2G5 (119045395), PLA2G2C (119045396), PLA2G2F (119045409), PLA2G10 (119046270), PLA2G12A (119057353), PLA2G1B (119057473), PLA2G3 (119064915); phospholipase B1, membrane-associated: PLB1 (119050449); cytosolic phospholipase A2: PLA2G4A (119059728), PLA2G4B (119061268), PLA2G4E (119061284), PLA2G4F (119061309), PLA2G4D (119061310); calcium-independent phospholipase A2: PLA2G6 (119060262); HRAS-like suppressor 3: 119045505.
* 1-(1-Alkenyl)-sn-glycero-3-phosphoethanolamine => 1-(1-Alkenyl)-sn-glycerol. 1-(1-Alkenyl)-sn-glycero-3-phosphoethanolamine + H2O <=> 1-(1-Alkenyl)-sn-glycerol + Ethanolamine phosphate (R07380, EC 3.1.4.-). Catalysed by ectonucleotide pyrophosphatase/phosphodiesterase family member 6: ENPP6 (119036875).
* 1-(1-Alkenyl)-sn-glycero-3-phosphoethanolamine => 1-(1-Alkenyl)-sn-glycero-3-phosphate. 1-(1-Alkenyl)-sn-glycero-3-phosphoethanolamine + H2O <=> 1-(1-Alkenyl)-sn-glycero-3-phosphate + Ethanolamine (R07388, EC 3.1.4.39). Catalysed by ectonucleotide pyrophosphatase/phosphodiesterase family member 2: ENPP2 (119062772); lysophospholipase D: GDPD3 (119040931), GDPD1 (119062689).
* O-1-Alk-1-enyl-2-acyl-sn-glycero-3-phosphoethanolamine <=> 1-Alkenyl-2-acylglycerol. O-1-Alk-1-enyl-2-acyl-sn-glycero-3-phosphoethanolamine + CMP <=> 1-Alkenyl-2-acylglycerol + CDP-ethanolamine (R07384, EC 2.7.8.1). Catalysed by ethanolaminephosphotransferase: SELENOI (119050401); choline/ethanolamine phosphotransferase: CEPT1 (119054589).
* O-1-Alk-1-enyl-2-acyl-sn-glycero-3-phosphoethanolamine => 2-Acyl-1-(1-alkenyl)-sn-glycero-3-phosphate. O-1-Alk-1-enyl-2-acyl-sn-glycero-3-phosphoethanolamine + H2O <=> 2-Acyl-1-(1-alkenyl)-sn-glycero-3-phosphate + Ethanolamine (R07385, EC 3.1.4.4). Catalysed by phospholipase D1/2: 119039312, PLD2 (119043204), PLD1 (119043442); phospholipase D3/4: PLD3 (119040505), PLD4 (119063120).
* 1-Alkyl-2-acetyl-sn-glycerol => 2-Acetyl-1-alkyl-sn-glycero-3-phosphocholine. CDP-choline + 1-Alkyl-2-acetyl-sn-glycerol <=> CMP + 2-Acetyl-1-alkyl-sn-glycero-3-phosphocholine (R04321, EC 2.7.8.2). Catalysed by diacylglycerol cholinephosphotransferase: CHPT1 (119060203); choline/ethanolamine phosphotransferase: CEPT1.
* 2-Acetyl-1-alkyl-sn-glycero-3-phosphocholine => 1-Organyl-2-lyso-sn-glycero-3-phosphocholine. 2-Acetyl-1-alkyl-sn-glycero-3-phosphocholine + H2O <=> 1-Organyl-2-lyso-sn-glycero-3-phosphocholine + Acetate (R04452, EC 3.1.1.47). Catalysed by platelet-activating factor acetylhydrolase: PAFAH2 (119042202), PLA2G7 (119047182); platelet-activating factor acetylhydrolase IB subunit alpha: PAFAH1B1 (119040655); platelet-activating factor acetylhydrolase IB subunit beta/gamma: PAFAH1B2 (119050783), PAFAH1B3 (119060122).
* 1-Organyl-2-lyso-sn-glycero-3-phosphocholine => 2-Acetyl-1-alkyl-sn-glycero-3-phosphocholine. Acetyl-CoA + 1-Organyl-2-lyso-sn-glycero-3-phosphocholine <=> CoA + 2-Acetyl-1-alkyl-sn-glycero-3-phosphocholine (R03437, EC 2.3.1.67). Catalysed by lysophosphatidylcholine acyltransferase / lyso-PAF acetyltransferase: LPCAT1 (119043372), LPCAT2 (119046440); lysophospholipid acyltransferase: LPCAT4.
* 1-Organyl-2-lyso-sn-glycero-3-phosphocholine => 1-Radyl-2-acyl-sn-glycero-3-phosphocholine. Acyl-CoA + 1-Organyl-2-lyso-sn-glycero-3-phosphocholine <=> CoA + 1-Radyl-2-acyl-sn-glycero-3-phosphocholine (R03438, EC 2.3.1.23). Catalysed by lysophosphatidylcholine acyltransferase / lyso-PAF acetyltransferase: LPCAT1, LPCAT2.
* 1-Radyl-2-acyl-sn-glycero-3-phosphocholine => 1-Organyl-2-lyso-sn-glycero-3-phosphocholine. 1-Radyl-2-acyl-sn-glycero-3-phosphocholine + H2O <=> 1-Organyl-2-lyso-sn-glycero-3-phosphocholine + Carboxylate (R07387, EC 3.1.1.4). Catalysed by secretory phospholipase A2: PLA2G12B, PLA2G2E, PLA2G2D, PLA2G2A, PLA2G5, PLA2G2C, PLA2G2F, PLA2G10, PLA2G12A, PLA2G1B, PLA2G3; phospholipase B1, membrane-associated: PLB1; cytosolic phospholipase A2: PLA2G4A, PLA2G4B, PLA2G4E, PLA2G4F, PLA2G4D; calcium-independent phospholipase A2: PLA2G6; HRAS-like suppressor 3: 119045505.
* 2-Acyl-1-alkyl-sn-glycero-3-phosphate => 1-Alkyl-2-acylglycerol. 2-Acyl-1-alkyl-sn-glycero-3-phosphate + H2O <=> 1-Alkyl-2-acylglycerol + Orthophosphate (R04162, EC 3.1.3.4). Catalysed by phospholipid phosphatase: PLPP2 (119044622), PLPP1 (119049178), PLPP3 (119055711).
* 1-Alkyl-2-acylglycerol => 1-Alkyl-2-acylglycerophosphoethanolamine. CDP-ethanolamine + 1-Alkyl-2-acylglycerol <=> CMP + 1-Alkyl-2-acylglycerophosphoethanolamine (R06364, EC 2.7.8.1). Catalysed by ethanolaminephosphotransferase: SELENOI; choline/ethanolamine phosphotransferase: CEPT1.
* 1-Alkyl-2-acylglycerophosphoethanolamine => O-1-Alk-1-enyl-2-acyl-sn-glycero-3-phosphoethanolamine. 1-Alkyl-2-acylglycerophosphoethanolamine + 2 Ferrocytochrome b5 + Oxygen + 2 H+ <=> O-1-Alk-1-enyl-2-acyl-sn-glycero-3-phosphoethanolamine + 2 Ferricytochrome b5 + 2 H2O (R04571, EC 1.14.19.77). Catalysed by plasmanylethanolamine desaturase: PEDS1 (119065260).
* 1-Alkyl-2-acylglycerol => 1-Radyl-2-acyl-sn-glycero-3-phosphocholine. 1-Alkyl-2-acylglycerol + CDP-choline <=> 1-Radyl-2-acyl-sn-glycero-3-phosphocholine + CMP (R07389, EC 2.7.8.2). Catalysed by diacylglycerol cholinephosphotransferase: CHPT1; choline/ethanolamine phosphotransferase: CEPT1.
* Acylglycerone phosphate => O-Alkylglycerone phosphate. Acylglycerone phosphate + Long-chain alcohol <=> O-Alkylglycerone phosphate + Long-chain acid anion (R04311, EC 2.5.1.26). Catalysed by alkyldihydroxyacetonephosphate synthase: AGPS (119037729).

Name of this pathway: Ether lipid metabolism - Artibeus jamaicensis (Jamaican fruit-eating bat)
KEGG pathway ajm00565
Class: Metabolism > Lipid metabolism

[Modules complete in this genome]
* Sulfoglycolipids biosynthesis, ceramide/1-alkyl-2-acylglycerol => sulfatide/seminolipid (M00067)
